# bent bone dysplasia syndrome 2

Organism: Mus musculus
Source: Rat Genome Database disease ontology annotations
Evidence codes: ISO sequence orthology

A bone remodeling disease characterized by defects in both the axial and appendicular skeleton, with radiographic findings of undermineralized bone and a distinct angulation of the mid femoral shaft that has material basis incompound heterozygous mutation in the LAMA5 gene on chromosome 20q13.

Genes annotated directly (1):
- Lama5 (laminin, alpha 5): ISO from OMIM; ISO from ClinVar PMID:18594871

Identifier: DOID:0060993
Synonyms: BBDS2
Parent terms: is a autosomal recessive disease; is a Bent Bone Dysplasia Syndrome
